A KEGG organism pathway
Organism: Nostoc carneum (Prokaryotes > Bacteria > Cyanobacteriota > Nostoc)
The steps and any description are KEGG's general ones. This genome's genes are matched to them by orthology.
Only part of this genome's gene assignments is listed here.

## Genes
NIES2107_06300: replicative DNA helicase [K02314; EC 5.6.2.3]
dnaG (NIES2107_26320): DNA primase [K02316; EC 2.7.7.101]

Name of this pathway: DNA replication - Nostoc carneum
KEGG pathway ncw03030
Class: Genetic Information Processing > Replication and repair
